Protein glycosylation in Methanobacterium subterraneum

Class: Protein modification. Proteins placed by automatic annotation (unreviewed entries).

Other members. Genes: BK009_06390 (A0A2H4VQH0)
